A KEGG organism pathway
Organism: Nicotiana tabacum (common tobacco) (Eukaryotes > Plants > Eudicots > Nightshade family)
Genes are placed on KEGG's reference pathway by orthology. The organism may not use every step.

[Reactions]
- 1-Methylxanthine => 1-Methyluric acid. 1-Methylxanthine + H2O + Oxygen <=> 1-Methyluric acid + Hydrogen peroxide (R07942, EC 1.17.3.2). Catalysed by xanthine dehydrogenase/oxidase: 107762161, 107795439.
- 1,3,7-Trimethyluric acid => 3,6,8-Trimethylallantoin. 1,3,7-Trimethyluric acid + Oxygen + 2 H2O <=> 3,6,8-Trimethylallantoin + CO2 + Hydrogen peroxide (R07981, EC 1.7.3.3). Catalysed by urate oxidase: 107791874, 107813779.
- 1,7-Dimethylxanthine => 1,7-Dimethyluric acid. 1,7-Dimethylxanthine + Oxygen + H2O <=> 1,7-Dimethyluric acid + Hydrogen peroxide (R07977, EC 1.17.3.2). Catalysed by xanthine dehydrogenase/oxidase: 107762161, 107795439.
- Theobromine => 3,7-Dimethyluric acid. Theobromine + H2O + Oxygen <=> 3,7-Dimethyluric acid + Hydrogen peroxide (R07978, EC 1.17.3.2). Catalysed by xanthine dehydrogenase/oxidase: 107762161, 107795439.
- 7-Methylxanthine => 7-Methyluric acid. 7-Methylxanthine + Oxygen + H2O <=> 7-Methyluric acid + Hydrogen peroxide (R07979, EC 1.17.3.2). Catalysed by xanthine dehydrogenase/oxidase: 107762161, 107795439.

This pathway is Caffeine metabolism - Nicotiana tabacum (common tobacco).
KEGG pathway nta00232
Class: Metabolism > Biosynthesis of other secondary metabolites
